A KEGG organism pathway
Organism: Candidatus Profftia lariciata (Prokaryotes > Bacteria > Enterobacteria > Profftia)
Genes are placed on KEGG's reference pathway by orthology. The organism may not use every step.

[Reactions]
  1D-myo-Inositol 3-phosphate => myo-Inositol. 1D-myo-Inositol 3-phosphate + H2O <=> myo-Inositol + Orthophosphate (R01187, EC 3.1.3.25). Catalysed by myo-inositol-1(or 4)-monophosphatase: suhB (GII40_00455).
  Inositol 1-phosphate => myo-Inositol. Inositol 1-phosphate + H2O <=> myo-Inositol + Orthophosphate (R01185, EC 3.1.3.25). Catalysed by myo-inositol-1(or 4)-monophosphatase: suhB.
  Glycerone phosphate => D-Glyceraldehyde 3-phosphate. D-Glyceraldehyde 3-phosphate <=> Glycerone phosphate (R01015, EC 5.3.1.1). Catalysed by triosephosphate isomerase (TIM): tpiA (GII40_00033).
  myo-Inositol 4-phosphate => myo-Inositol. myo-Inositol 4-phosphate + H2O <=> myo-Inositol + Orthophosphate (R01186, EC 3.1.3.25). Catalysed by myo-inositol-1(or 4)-monophosphatase: suhB.

This pathway is Inositol phosphate metabolism - Candidatus Profftia lariciata.
KEGG pathway plar00562
Class: Metabolism > Carbohydrate metabolism
